Isopentenyl diphosphate biosynthesis via mevalonate pathway in Nicotiana sylvestris

Class: Isoprenoid biosynthesis. Proteins placed by automatic annotation (unreviewed entries).

Sub-pathway: isopentenyl diphosphate from (R)-mevalonate
Step 1 of 3: mevalonate kinase (EC 2.7.1.36). Genes: S5NWP1, LOC104247011 (A0A1U7YQX8)
  (R)-mevalonate + ATP = (R)-5-phosphomevalonate + ADP + H(+) [RHEA:17065]

Not placed at a step:
Other members. Genes: LOC104216953 (A0A1U7VBJ0), LOC104243678 (A0A1U7XZ08)
